Fructose and mannose metabolism in Massilia sp. NR 4-1
Subsystem of KBase model GCF_001191005.1, a genome-scale metabolic model of Massilia sp. NR 4-1. It holds 6 reactions and 7 genes.
The model file names no subsystems; reactions are grouped by the subsystem or pathway that their identifiers have in BiGG, VMH, KEGG or MetaCyc, so a group may be only a fragment of its pathway.

1. D-Fructose 1-phosphate D-glyceraldehyde-3-phosphate-lyase (rxn01870_c0), EC 4.1.2.13
   D-fructose-1-phosphate ⇌ Glycerone-phosphate + D-Glyceraldehyde  (cytosol)
   Genes: ACZ75_RS22040
   KEGG R02568

2. D-Mannose 6-phosphate 1,6-phosphomutase (rxn01329_c0), EC 5.4.2.8
   D-mannose-6-phosphate ⇌ D-Mannose1-phosphate  (cytosol)
   Genes: ACZ75_RS23120
   KEGG R01818

3. GTP:alpha-D-mannose-1-phosphate guanylyltransferase (rxn00641_c0), EC 2.7.7.13
   GTP + D-Mannose1-phosphate ⇌ PPi + GDP-mannose  (cytosol)
   Genes: ACZ75_RS11640
   KEGG R00885

4. GDP-mannose 4,6-hydro-lyase (GDP-4-dehydro-6-deoxy-D-mannose-forming) (rxn00642_c0), EC 4.2.1.47
   GDP-mannose → H2O + GDP-4-dehydro-D-rhamnose  (cytosol)
   Genes: ACZ75_RS22200 and ACZ75_RS22195
   KEGG R00888

5. GDP-D-mannose:NAD+ 6-oxidoreductase (rxn00638_c0), EC 1.1.1.132
   H2O + 2 NAD + GDP-mannose ⇌ 2 NADH + 3 H+ + GDP-D-mannuronate  (cytosol)
   Genes: ACZ75_RS11655
   KEGG R00880

6. GDP:D-mannose-1-phosphate guanylyltransferase (rxn00640_c0), EC 2.7.7.22
   GDP + D-Mannose1-phosphate ⇌ Phosphate + GDP-mannose  (cytosol)
   Genes: ACZ75_RS11635
   KEGG R00883

Genes: ACZ75_RS22200, ACZ75_RS22195, ACZ75_RS11640, ACZ75_RS11655, ACZ75_RS22040, ACZ75_RS11635, ACZ75_RS23120